Response to iron deficiency

Organism: Brachypodium distachyon
Source: Plant Reactome R-BDI-9025714

Inferred computationally, by protein orthology, from the curated rice pathway; names of forms and residue numbers follow that pathway's proteins.

Parent pathway: Inorganic nutrients metabolism
Child pathways:
- Mugineic acid biosynthesis (followed by: Iron uptake and transport in root vascular system)
- Iron uptake and transport in root vascular system

Genes (sub-pathways included) (15): LOC100822873, LOC100824801, LOC100826617, LOC100826619, LOC100826723, LOC100830895, LOC100830952, LOC100831280, LOC100832895, LOC100835610, LOC100839651, LOC100840056, LOC100843457, LOC100844978, LOC100845767